Fatty Acid Degradation in Filomicrobium insigne CGMCC 1 6497
Subsystem of EMBL GEMs Filomicrobium insigne CGMCC 1 6497, a genome-scale metabolic model of Filomicrobium insigne CGMCC 1 6497. It holds 3 reactions and 3 genes.
The model file names no subsystems; reactions are grouped by the subsystem or pathway that their identifiers have in BiGG, VMH, KEGG or MetaCyc, so a group may be only a fragment of its pathway.

- Crotonoyl-CoA + H+ + NADH → Butanoyl-CoA + NAD+ in the cytosol. Acyl-CoA dehydrogenase (butanoyl-CoA) (EC 1.3.99.2), encoded by WP_090226751.1.
- H+ + Trans-Hex-2-enoyl-CoA + NADH → Hexanoyl-CoA (n-C6:0CoA) + NAD+ in the cytosol. Acyl-CoA dehydrogenase (hexanoyl-CoA) (EC 1.3.1.44), encoded by WP_090226751.1 or WP_090229284.1.
- ATP + CoA + Tetradecanoate (n-C14:0) → AMP + Diphosphate + Tetradecanoyl-CoA (n-C14:0CoA) in the cytosol. Fatty acid  CoA ligase  tetradecanoate, encoded by WP_090229290.1.

Genes: WP_090226751.1, WP_090229284.1, WP_090229290.1